Protein homeostasis > ubiquitin-proteasome system > ubiquitin-fold protein conjugation > Cullin-based ubiquitylation complexes > CUL3-BTB E3 ubiquitin ligase complexes > BTB/POZ substrate adaptor activities > substate adaptor (BPH1)
Lactuca sativa, MapMan bin assignment (PLAZA 5.0)

Identifier: 19.2.2.8.2.2.5
Parent bin: Protein homeostasis > ubiquitin-proteasome system > ubiquitin-fold protein conjugation > Cullin-based ubiquitylation complexes > CUL3-BTB E3 ubiquitin ligase complexes > BTB/POZ substrate adaptor activities

Genes assigned to this bin (1):
- Lsat_1_v5_gn_3_32820
